L-tryptophan degradation to 2-amino-3-carboxymuconate semialdehyde

Organism: Zea mays P39
Source: MaizeGDB_E2P2_P39 E2P2 pathway table (computationally predicted pathway/genome database)

Reaction steps:
1. L-tryptophan + dioxygen => N-Formyl-L-kynurenine (EC 1.13.11.11, 1.13.11.52; RXN-8665)
   no enzyme is linked to this step in the database
2. N-Formyl-L-kynurenine + H2O => L-kynurenine + formate + H+ (EC 3.5.1.9; ARYLFORMAMIDASE-RXN)
   enzyme: arylformamidase, encoded by Zm00040ab220650, Zm00040ab250270, Zm00040ab327060
3. L-kynurenine + dioxygen + NADPH + H+ => 3-hydroxy-L-kynurenine + H2O + NADP+ (EC 1.14.13.9; KYNURENINE-3-MONOOXYGENASE-RXN)
   enzyme: kynurenine 3-monooxygenase, encoded by Zm00040ab260700
4. 3-hydroxy-L-kynurenine + H2O => H+ + 3-hydroxyanthranilate + L-alanine (EC 3.7.1.3; 3-HYDROXY-KYNURENINASE-RXN)
   no enzyme is linked to this step in the database
5. 3-hydroxyanthranilate + dioxygen => H+ + 2-amino-3-carboxymuconate-6-semialdehyde (EC 1.13.11.6; 1.13.11.6-RXN)
   no enzyme is linked to this step in the database

Genes (4): Zm00040ab220650, Zm00040ab250270, Zm00040ab327060, Zm00040ab260700

Identifier: PWY-5651
Pathway class: L-tryptophan Degradation
Linked pathways: 2-amino-3-carboxymuconate-6-semialdehyde -> NAD biosynthesis from 2-amino-3-carboxymuconate semialdehyde
Evidence in the reference record: computational

Summary (from the reference record of this pathway):
This upstream portion of tryptophan degradation is found in many eukaryotes (iincluding all metazoa) and some prokaryotes. The compound aminocarboxymuconate semialdehyde, at which this pathway ends, is a branching point: it can be processed via 2-oxoadipate to be completely degraded to acetyl-CoA and ammonia, it can be channeled to form quinolinate, a precursor for NAD, or, as is the case in certain bacteria, it can be degraded via 2-ketopentenoate.

In mammals this pathway occurs in the cytoplasm.
